A KEGG organism pathway
Organism: Octadecabacter antarcticus (Prokaryotes > Bacteria > Alphaproteobacteria > Octadecabacter)
Projected from a reference pathway through KEGG orthologs, so not all of it need apply to this organism.

## Reactions
D-Fructose => D-Fructose 6-phosphate. ATP + D-Fructose <=> ADP + D-Fructose 6-phosphate (R00760, EC 2.7.1.4). Catalysed by fructokinase: OAN307_c14430.
D-Fructose 1,6-bisphosphate => D-Fructose 6-phosphate. D-Fructose 1,6-bisphosphate + H2O <=> D-Fructose 6-phosphate + Orthophosphate (R00762, EC 3.1.3.11). Catalysed by fructose-1,6-bisphosphatase II / sedoheptulose-1,7-bisphosphatase: glpX (OAN307_c11180).
D-Fructose 1,6-bisphosphate <=> D-Glyceraldehyde 3-phosphate. D-Fructose 1,6-bisphosphate <=> Glycerone phosphate + D-Glyceraldehyde 3-phosphate (R01068, EC 4.1.2.13). Catalysed by fructose-bisphosphate aldolase, class I: fda (OAN307_c27900); fructose-bisphosphate aldolase, class II: OAN307_c07050.
D-Glyceraldehyde 3-phosphate <=> Glycerone phosphate (R01015, EC 5.3.1.1). Catalysed by triosephosphate isomerase (TIM): tpiA (OAN307_c33290).
D-Fructose 1-phosphate <=> Glycerone phosphate + D-Glyceraldehyde (R02568, EC 4.1.2.13). Catalysed by fructose-bisphosphate aldolase, class I: fda; fructose-bisphosphate aldolase, class II: OAN307_c07050.
D-Mannose => D-Mannose 6-phosphate. Protein N(pi)-phospho-L-histidine + D-Mannose <=> Protein histidine + D-Mannose 6-phosphate (R02630, EC 2.7.1.191). Catalysed by mannose PTS system EIIA component: OAN307_c03160.
L-Rhamnose <=> L-Rhamnulose (R02437, EC 5.3.1.14). Catalysed by L-rhamnose isomerase / sugar isomerase: rhaI (OAN307_c17490).
2-Dehydro-3-deoxy-L-rhamnonate => 2,4-Diketo-3-deoxy-L-fuconate. 2-Dehydro-3-deoxy-L-rhamnonate + NAD+ <=> 2,4-Diketo-3-deoxy-L-fuconate + NADH + H+ (R11339, EC 1.1.1.401). Catalysed by 2-dehydro-3-deoxy-L-rhamnonate dehydrogenase (NAD+): OAN307_c00740.
alpha-D-Glucose <=> D-Fructose (R00878, EC 5.3.1.5). Catalysed by xylose isomerase: xylA (OAN307_c23420).
L-Fuculose 1-phosphate => (S)-Lactaldehyde + Glycerone phosphate. L-Fuculose 1-phosphate <=> Glycerone phosphate + (S)-Lactaldehyde (R02262, EC 4.1.2.17). Catalysed by L-fuculose-phosphate aldolase: fucA (OAN307_c41880).
2-Dehydro-3-deoxy-L-fuconate => 2,4-Diketo-3-deoxy-L-fuconate. 2-Dehydro-3-deoxy-L-fuconate + NAD+ <=> 2,4-Diketo-3-deoxy-L-fuconate + NADH + H+ (R10690, EC 1.1.1.434). Catalysed by 2-dehydro-3-deoxy-L-fuconate 4-dehydrogenase: OAN307_c00500.
Mannitol <=> D-Fructose. Mannitol + NAD+ <=> D-Fructose + NADH + H+ (R00868, EC 1.1.1.67). Catalysed by mannitol 2-dehydrogenase: mtlK (OAN307_c05610).

This pathway is Fructose and mannose metabolism - Octadecabacter antarcticus.
KEGG pathway oat00051
Class: Metabolism > Carbohydrate metabolism
